EMBL GEMs Marinobacter daqiaonensis CGMCC 1 9167: genome-scale metabolic model of Marinobacter daqiaonensis CGMCC 1 9167
Built automatically with CarveMe from the RefSeq genome (Machado et al. 2018, PMID 30192979).

The model has 1558 reactions, 1106 metabolites and 876 genes. Metabolites by compartment: cytosol 784, periplasm 185, extracellular space 137.
The model file names no subsystems; reactions are grouped by the subsystem or pathway that their identifiers have in BiGG, VMH, KEGG or MetaCyc, so a group may be only a fragment of its pathway.

Subsystems (reactions, genes):
- Exchange and demand reactions: 140, 0
- Glycerophospholipid metabolism: 137, 18
- Cofactor and Prosthetic Group Biosynthesis: 125, 119
- Cell Envelope Biosynthesis: 120, 48
- Transport, Inner Membrane: 101, 55
- Nucleotide Salvage Pathway: 80, 53
- Transport, Outer Membrane Porin: 67, 4
- Alternate Carbon Metabolism: 66, 63
- Transport: 65, 68
- Membrane Lipid Metabolism: 51, 40
- Inorganic Ion Transport and Metabolism: 36, 34
- Arginine and proline metabolism: 34, 36
- Oxidative Phosphorylation: 30, 61
- Transport, extracellular: 26, 25
- Murein Recycling: 25, 14
- PHAs Metabolism: 24, 2
- Lipopolysaccharide Biosynthesis / Recycling: 23, 14
- Transport, Outer Membrane: 21, 10
- Valine, leucine, and isoleucine metabolism: 21, 19
- Purine and Pyrimidine Biosynthesis: 20, 22
- Tyrosine, Tryptophan, and Phenylalanine Metabolism: 19, 25
- Lysine metabolism: 16, 8
- Reactions with no subsystem: 14, 12
- Citric Acid Cycle: 13, 21
- Cysteine Metabolism: 13, 19
- Methionine Metabolism: 13, 18
- Glycolysis / Gluconeogenesis: 13, 20
- Threonine and Lysine Metabolism: 12, 15
- Pyruvate metabolism: 11, 15
- Pentose phosphate pathway: 11, 9
- Murein Biosynthesis: 11, 8
- Alanine and Aspartate Metabolism: 10, 12
- Histidine metabolism: 10, 12
- Folate Metabolism: 9, 6
- Glycine and Serine Metabolism: 8, 9
- Anaplerotic Reactions: 7, 8
- Nitrogen metabolism: 6, 7
- Aromatic Compounds Degradation, B Ketoadipate pathway: 5, 3
- Lipids: 5, 3
- Vitamins and Cofactor Biosynthesis: 5, 3
- Amino acids and related molecules: 5, 3
- Valine, leucine and isoleucine degradation: 5, 4
- Fatty acid activation: 5, 6
- Fatty Acid Metabolism: 5, 4
- Glutamate metabolism: 5, 10
- NAD Metabolism: 5, 2
- 4 hydroxyphenylacetate catabolism: 4, 1
- Sulfur metabolism: 4, 2
- Methylglyoxal Metabolism: 4, 7
- Tyrosine metabolism: 3, 1
- Fatty Acid Degradation: 3, 8
- Riboflavin metabolism: 3, 4
- Propanoate metabolism: 3, 5
- TCA cycle: 3, 7
- Amino Acid Metabolism: 3, 3
- Aromatic Compound degradation: 3, 1
- Nucleotides: 3, 3
- Folate biosynthesis: 3, 2
- Glycine, serine, alanine, and threonine metabolism: 3, 2
- Nucleotides and nucleic acids: 2, 0
- Glycerolipid metabolism: 2, 3
- Redox Metabolism: 2, 3
- Glycine, serine and threonine metabolism: 2, 2
- Purine metabolism: 2, 0
- Phosphate and sulfur: 2, 1
- Galactose metabolism: 2, 0
- Carbohydrates and related molecules: 2, 1
- Biomass and maintenance functions: 2, 3
- Gluconeogenesis: 2, 3
- Respiration: 2, 2
- Benzoate degradation: 1, 2
- Aminosugars metabolism: 1, 0
- Thiamine metabolism: 1, 0
- IMP Biosynthesis: 1, 2
- Alternate Carbon and Nitrogen source, Amines and Polyamines Metabolism: 1, 1
- Cellulose Metabolism: 1, 0
- Other Amino Acid Metabolism: 1, 2
- Other function: 1, 1
- Pyrimidine metabolism: 1, 1
- Phenylacetyl-CoA pathway: 1, 4
- Energy Metabolism: 1, 0
- Membrane bioenergetics: 1, 1
- Photosynthesis: 1, 0
- Central Metabolism: 1, 2
- Glyoxylate Metabolism: 1, 1
- Glyoxylate and dicarboxylate metabolism: 1, 4
- Glutathione metabolism: 1, 2
- Butanoate metabolism: 1, 1
- Terpenoid backbone biosynthesis: 1, 1
- Channel-type facilitator: 1, 6
- Starch and sucrose metabolism: 1, 0
- Fructose and mannose metabolism: 1, 1
- Nucleotide Metabolism: 1, 1
- Polyprenyl Metabolism: 1, 1
- Inositol phosphate metabolism: 1, 0
- Nicotinate and nicotinamide metabolism: 1, 1
- Other: 1, 0
- Aromatic Acid Breakdown: 1, 1
- Phenylalanine metabolism: 1, 5
- Alternate Carbon source: 1, 0
- PEP-dependent transporter: 1, 0
- Glycogen and sucrose metabolism: 1, 1
- Alanine, aspartate and glutamate metabolism: 1, 1
- Oxidoreduction of electron transfer metabolites: 1, 1
- SUCC transport: 1, 1
- Lipopolysaccharide biosynthesis: 1, 1
- Cofactor and Prosthetic Group Metabolism: 1, 4
- ATP-driven transport: 1, 10
- Tryptophan metabolism: 1, 3
- UREA CYCLE: 1, 7
- Transport, ABC system: 1, 5

Biomass reaction Biomass reaction: 0.000215957 10-Formyltetrahydrofolate + 0.497466 L-Alanine + 0.000215957 S-Adenosyl-L-methionine + 0.286451 L-Arginine + 0.233442 L-Asparagine + 0.233442 L-Aspartate + 52.4155 ATP + 0.00504062 Calcium + 0.00504062 Chloride + 0.000557809 Coenzyme A + 9.68419e-05 Co2+ + 0.129292 CTP + 0.000686609 Cu2+ + 0.0886878 L-Cysteine + 0.0253397 DATP + 0.0261638 DCTP + 0.0261638 DGTP + 0.0253397 DTTP + 0.000215957 Flavin adenine dinucleotide oxidized + 0.00650293 Fe2+ + 0.00756142 Fe3+ + 0.254849 L-Glutamine + 0.254849 L-Glutamate + 0.59329 Glycine + 0.208303 GTP + 47.0666 H2O + 0.0917461 L-Histidine + 0.281354 L-Isoleucine + 0.189029 Potassium + 0.436303 L-Leucine + 0.332324 L-Lysine + 0.148832 L-Methionine + 0.00840103 Magnesium + 0.000215957 5,10-Methylenetetrahydrofolate + 0.000669178 Mn2+ + 9.68419e-05 Menaquinol 8 + 0.00177318 Nicotinamide adenine dinucleotide + 0.000432883 Nicotinamide adenine dinucleotide phosphate + 0.179414 L-Phenylalanine + 0.214074 L-Proline + 0.000215957 Pyridoxal 5'-phosphate + 0.000215957 Riboflavin + 0.208977 L-Serine + 0.004201 Sulfate + 0.000215957 5,6,7,8-Tetrahydrofolate + 0.000215957 Thiamine diphosphate + 0.245675 L-Threonine + 0.0550478 L-Tryptophan + 0.133541 L-Tyrosine + 0.0968419 Undecaprenyl-diphospho-N-acetylmuramoyl-(N-acetylglucosamine)-L-ala-D-glu-meso-2,6-diaminopimeloyl-D-ala-D-ala + 0.139553 UTP + 0.409798 L-Valine + 0.000330231 Zinc => 52.2462 ADP + 52.2462 H+ + 52.242 Phosphate + 0.749462 Diphosphate